Regulon: 676710062 targets
Species: Sisymbrium irio
Database: PlantRegMap
Method: promoter motif matches that lie in conserved elements or pass the FunTFBS conservation filter

Targets with a functional binding site (FunTFBS) (76):
676709324 676709636 676709684 676709864 676709918 676715446 676715448 676717956 676718178 676718918 676719360 676719386 676720664 676721228 676722196 676726392 676728308 676728404 676729546 676730442 676730520 676731056 676731254 676732330 676732478
676732520 676732802 676734724 676735192 676739358 676740280 676740448 676740524 676743384 676743550 676744648 676745244 676747514 676748124 676748138 676748404 676749312 676749598 676751656 676752082 676752900 676753504 676757416 676758176 676758524
676759744 676759798 676760246 676760898 676762622 676763566 676764338 676764388 676764918 676765004 676766804 676772066 676774312 676774636 676775160 676775196 676780180 676780182 676781350 676783792 676784482 676784484 676784688 676785706 676789196
676789318

Targets with a motif in a conserved element (366):
676707850, 676708716, 676709846, 676710004, 676711026, 676711304, 676711582, 676712200, 676712748, 676712894, 676712918, 676713206, 676713998, 676714028, 676714174, 676714640, 676714652, 676714656, 676714972, 676715020, 676715028, 676715066, 676715538, 676715626, 676716224,
676716248, 676716508, 676716750, 676717114, 676717450, 676717988, 676718044, 676718094, 676718160, 676718298, 676718870, 676718916, 676718960, 676720532, 676720580, 676720590, 676720740, 676720756, 676720796, 676720980, 676720994, 676721274, 676721362, 676721634, 676721974,
676722048, 676722128, 676723060, 676723096, 676723238, 676723344, 676723506, 676723508, 676723534, 676723576, 676723714, 676724178, 676724218, 676724220, 676724234, 676724940, 676725372, 676725532, 676725534, 676725570, 676725618, 676725634, 676725786, 676725848, 676725850,
676725946, 676726294, 676726510, 676726632, 676726684, 676726740, 676726896, 676726898, 676726906, 676726932, 676727350, 676727420, 676727530, 676727532, 676727650, 676728458, 676728460, 676728488, 676728528, 676728738, 676729098, 676729176, 676729202, 676729226, 676729300,
676729526, 676729702, 676729724, 676729726, 676729910, 676729986, 676730250, 676730420, 676730446, 676730736, 676730748, 676730766, 676730944, 676730968, 676730978, 676731044, 676731120, 676731172, 676731174, 676731252, 676731384, 676731426, 676731468, 676731818, 676732578,
676732614, 676732860, 676733138, 676733244, 676733732, 676734286, 676734646, 676734678, 676734848, 676734946, 676735018, 676735086, 676735124, 676735218, 676735526, 676735554, 676735600, 676735620, 676735628, 676735710, 676735916, 676735920, 676735922, 676735924, 676736916,
676737088, 676737462, 676737690, 676737768, 676737854, 676738420, 676738472, 676738908, 676739300, 676739396, 676739410, 676739664, 676739846, 676740284, 676740460, 676740522, 676740586, 676741330, 676741378, 676741442, 676741644, 676741770, 676742210, 676742450, 676742848,
676742896, 676742946, 676743020, 676743232, 676743296, 676743372, 676743552, 676743654, 676744044, 676744174, 676744286, 676744666, 676744958, 676745160, 676745178, 676745682, 676745784, 676745786, 676746060, 676746406, 676747158, 676747286, 676747512, 676747742, 676748292,
676748296, 676748538, 676749298, 676749536, 676749548, 676749818, 676750044, 676750108, 676750468, 676750746, 676751386, 676751636, 676752020, 676753290, 676753374, 676753376, 676753386, 676753464, 676753522, 676753560, 676753620, 676753682, 676754274, 676754280, 676754282,
676754378, 676754394, 676754396, 676754992, 676755266, 676755572, 676755612, 676755662, 676755688, 676755782, 676755912, 676756004, 676756138, 676756776, 676757432, 676757746, 676758314, 676758514, 676758638, 676758660, 676759342, 676759396, 676759436, 676759654, 676759962,
676760040, 676760068, 676760560, 676760626, 676760628, 676760680, 676760700, 676760712, 676761430, 676761566, 676761652, 676761876, 676762098, 676762908, 676763666, 676763704, 676765190, 676765286, 676765376, 676765428, 676765430, 676765464, 676765646, 676766064, 676766198,
676766546, 676766596, 676767212, 676767820, 676767880, 676768076, 676769366, 676770180, 676771522, 676771884, 676772278, 676772298, 676772506, 676773170, 676773828, 676773960, 676775208, 676775212, 676775290, 676775616, 676775924, 676775988, 676776096, 676776238, 676776548,
676776680, 676776682, 676777130, 676777146, 676779290, 676780590, 676780594, 676780646, 676780710, 676780764, 676780810, 676780922, 676781404, 676781422, 676781452, 676781486, 676781490, 676781522, 676781564, 676781712, 676782182, 676782400, 676782428, 676783140, 676783412,
676783658, 676784020, 676784564, 676784664, 676784716, 676785392, 676785674, 676785814, 676786076, 676786102, 676786206, 676786624, 676786836, 676787700, 676787856, 676787934, 676787942, 676788088, 676788256, 676788948, 676788960, 676789110, 676789322, 676789628, 676789644,
676789646, 676789934, 676790440, 676790532, 676790590, 676791054, 676791614, 676791986, 676792308, 676792408, 676792618, 676792912, 676793776, 676794040, 676794072, 676794454
